Organism: Sorghum bicolor
Source: MapMan bin assignment (PLAZA 5.0)

Genes assigned to this bin (8):
LOC8062195, LOC8083323, LOC8075170, LOC8056888, LOC8086428, LOC8071489, LOC8083902, LOC8067064

MapMan bin: RNA biosynthesis > transcriptional regulation > C2C2 transcription factor superfamily > transcription factor (YABBY)
Identifier: 15.5.1.4
Parent bin: RNA biosynthesis > transcriptional regulation > C2C2 transcription factor superfamily
